# Biotin metabolism - Mannheimia haemolytica USDA-ARS-USMARC-183
KEGG pathway mhq00780
Organism: Mannheimia haemolytica USDA-ARS-USMARC-183 (Prokaryotes > Bacteria > other Gammaproteobacteria > Mannheimia)
The steps and any description are KEGG's general ones. This genome's genes are matched to them by orthology.
Class: Metabolism > Metabolism of cofactors and vitamins

Pimeloyl-ACP biosynthesis, BioC-BioH pathway, malonyl-ACP => pimeloyl-ACP (module M00572, complete in this genome):
Step 1: Malonyl-[acyl-carrier protein] => Malonyl-[acp] methyl ester. S-Adenosyl-L-methionine + Malonyl-[acyl-carrier protein] <=> S-Adenosyl-L-homocysteine + Malonyl-[acp] methyl ester (R09543, EC 2.1.1.197). Catalysed by malonyl-CoA O-methyltransferase: bioC (D650_18480).
Step 2: Malonyl-[acp] methyl ester => 3-Ketoglutaryl-[acp] methyl ester. Malonyl-[acp] methyl ester + Malonyl-[acyl-carrier protein] <=> 3-Ketoglutaryl-[acp] methyl ester + CO2 + Acyl-carrier protein (R10115, EC 2.3.1.179, 2.3.1.41). Catalysed by 3-oxoacyl-[acyl-carrier-protein] synthase I: D650_6880; 3-oxoacyl-[acyl-carrier-protein] synthase II: D650_2190.
Step 3: 3-Ketoglutaryl-[acp] methyl ester => 3-Hydroxyglutaryl-[acp] methyl ester. 3-Ketoglutaryl-[acp] methyl ester + NADPH + H+ <=> 3-Hydroxyglutaryl-[acp] methyl ester + NADP+ (R10116, EC 1.1.1.100). Catalysed by 3-oxoacyl-[acyl-carrier protein] reductase: D650_2180, fabG (D650_3580).
Step 4: 3-Hydroxyglutaryl-[acp] methyl ester => Enoylglutaryl-[acp] methyl ester. 3-Hydroxyglutaryl-[acp] methyl ester <=> Enoylglutaryl-[acp] methyl ester + H2O (R10117, EC 4.2.1.59). Catalysed by 3-hydroxyacyl-[acyl-carrier-protein] dehydratase: fabZ (D650_17540).
Step 5: Enoylglutaryl-[acp] methyl ester => Glutaryl-[acp] methyl ester. Enoylglutaryl-[acp] methyl ester + NADPH + H+ <=> Glutaryl-[acp] methyl ester + NADP+ (R10118, EC 1.3.1.10). Catalysed by enoyl-[acyl-carrier protein] reductase I: D650_12560.
Step 6: Glutaryl-[acp] methyl ester => 3-Ketopimeloyl-[acp] methyl ester. Glutaryl-[acp] methyl ester + Malonyl-[acyl-carrier protein] <=> 3-Ketopimeloyl-[acp] methyl ester + CO2 + Acyl-carrier protein (R10119, EC 2.3.1.179, 2.3.1.41). Catalysed by 3-oxoacyl-[acyl-carrier-protein] synthase I: D650_6880; 3-oxoacyl-[acyl-carrier-protein] synthase II: D650_2190.
Step 7: 3-Ketopimeloyl-[acp] methyl ester => 3-Hydroxypimeloyl-[acp] methyl ester. 3-Ketopimeloyl-[acp] methyl ester + NADPH + H+ <=> 3-Hydroxypimeloyl-[acp] methyl ester + NADP+ (R10120, EC 1.1.1.100). Catalysed by 3-oxoacyl-[acyl-carrier protein] reductase: D650_2180, fabG.
Step 8: 3-Hydroxypimeloyl-[acp] methyl ester => Enoylpimeloyl-[acp] methyl ester. 3-Hydroxypimeloyl-[acp] methyl ester <=> Enoylpimeloyl-[acp] methyl ester + H2O (R10121, EC 4.2.1.59). Catalysed by 3-hydroxyacyl-[acyl-carrier-protein] dehydratase: fabZ.
Step 9: Enoylpimeloyl-[acp] methyl ester => Pimeloyl-[acyl-carrier protein] methyl ester. Enoylpimeloyl-[acp] methyl ester + NADPH + H+ <=> Pimeloyl-[acyl-carrier protein] methyl ester + NADP+ (R10122, EC 1.3.1.10). Catalysed by enoyl-[acyl-carrier protein] reductase I: D650_12560.
Step 10: Pimeloyl-[acyl-carrier protein] methyl ester => Pimeloyl-[acyl-carrier protein]. Pimeloyl-[acyl-carrier protein] methyl ester + H2O <=> Pimeloyl-[acyl-carrier protein] + Methanol (R09725, EC 3.1.1.85). Catalysed by pimeloyl-[acyl-carrier protein] methyl ester esterase: D650_18470.

Biotin biosynthesis, pimeloyl-ACP/CoA => biotin (module M00123, complete in this genome):
Step 1: Pimeloyl-[acyl-carrier protein] => 8-Amino-7-oxononanoate. Pimeloyl-[acyl-carrier protein] + L-Alanine <=> 8-Amino-7-oxononanoate + Acyl-carrier protein + CO2 (R10124, EC 2.3.1.47). Catalysed by 8-amino-7-oxononanoate synthase: bioF (D650_18460).
Step 2: New starting compound: Pimeloyl-CoA => 8-Amino-7-oxononanoate. Pimeloyl-CoA + L-Alanine <=> 8-Amino-7-oxononanoate + CoA + CO2 (R03210, EC 2.3.1.47). Catalysed by 8-amino-7-oxononanoate synthase: bioF.
Step 3: 8-Amino-7-oxononanoate => 7,8-Diaminononanoate. S-Adenosyl-L-methionine + 8-Amino-7-oxononanoate <=> S-Adenosyl-4-methylthio-2-oxobutanoate + 7,8-Diaminononanoate (R03231, EC 2.6.1.62). Catalysed by adenosylmethionine---8-amino-7-oxononanoate aminotransferase: D650_18450.
Step 4: 7,8-Diaminononanoate => Dethiobiotin. ATP + 7,8-Diaminononanoate + CO2 <=> ADP + Orthophosphate + Dethiobiotin (R03182, EC 6.3.3.3). Catalysed by dethiobiotin synthetase: bioD (D650_10880), D650_18490.
Step 5: Dethiobiotin => Biotin. Dethiobiotin + Sulfur donor + 2 S-Adenosyl-L-methionine + 2 e- + 2 H+ <=> Biotin + 2 L-Methionine + 2 5'-Deoxyadenosine (R01078, EC 2.8.1.6). Catalysed by biotin synthase: bioB (D650_17460).

Further reactions:
- 8-Amino-7-(carboxyamino)nonanoate => Dethiobiotin. 8-Amino-7-(carboxyamino)nonanoate + ATP <=> Dethiobiotin + ADP + Orthophosphate (R12934, EC 6.3.3.3). Catalysed by dethiobiotin synthetase: bioD, D650_18490.
- Biotin => Biotinyl-5'-AMP. ATP + Biotin <=> Diphosphate + Biotinyl-5'-AMP (R01074, EC 6.3.4.15). Catalysed by BirA family transcriptional regulator, biotin operon repressor / biotin---[acetyl-CoA-carboxylase] ligase: D650_24940.
- Biotinyl-5'-AMP => Holo-[carboxylase]. Biotinyl-5'-AMP + Apo-[carboxylase] <=> AMP + Holo-[carboxylase] (R05145, EC 6.3.4.15). Catalysed by BirA family transcriptional regulator, biotin operon repressor / biotin---[acetyl-CoA-carboxylase] ligase: D650_24940.

Modules complete in this genome:
- Biotin biosynthesis, pimeloyl-ACP/CoA => biotin (M00123)
- Pimeloyl-ACP biosynthesis, BioC-BioH pathway, malonyl-ACP => pimeloyl-ACP (M00572)
